PTPRA
Organism: Pan troglodytes

Ligands in cell-cell communication lists:
- GAS1: listed by ConnectomeDB2025; inferred from the human pair; PMID 36178190